# AREG
Organism: Ovis aries

Receptors in cell-cell communication lists:
EGFR: listed by ConnectomeDB2025; inferred from the human pair; PMID 10085134, 2466334